One subsystem of Roseitalea-porphyridii (paromita98/RECONSTRUCTION-OF-GENOME-SCALE-METABOLIC-MODEL), a genome-scale metabolic model of Roseitalea porphyridii: 21 reactions and 6 genes.

reaction | equation | compartment | EC | gene rule | PMID
Acetyl-CoA:acetyl-CoA C-acetyltransferase | 2 Acetyl-CoA <-> CoA + Acetoacetyl-CoA | cytosol | 2.3.1.9 | NZ_CP036532_1_2287126_2288313 or NZ_CP036532_1_377404_378609 or NZ_CP036532_1_97785_96613 | -
(S)-3-Hydroxybutanoyl-CoA:NAD+ oxidoreductase | NAD + (S)-3-Hydroxybutyryl-CoA <-> H+ + NADH + Acetoacetyl-CoA | cytosol | 1.1.1.35 | NZ_CP036532_1_2273788_2271812 or NZ_CP036532_1_379299_381452 | -
butanoyl-CoA:acetyl-CoA C-butanoyltransferase | Acetyl-CoA + Butyryl-CoA <-> CoA + 3-Oxohexanoyl-CoA | cytosol | 2.3.1.9, 2.3.1.16 | - | -
(S)-Hydroxyhexanoyl-CoA:NAD+ oxidoreductase | NAD + (S)-Hydroxyhexanoyl-CoA <-> H+ + NADH + 3-Oxohexanoyl-CoA | cytosol | 1.1.1.35 | NZ_CP036532_1_2273788_2271812 or NZ_CP036532_1_379299_381452 | -
(S)-3-Hydroxyhexadecanoyl-CoA:NAD+ oxidoreductase | NAD + (S)-3-Hydroxyhexadecanoyl-CoA <-> H+ + NADH + 3-Oxopalmitoyl-CoA | cytosol | 1.1.1.35 | NZ_CP036532_1_2273788_2271812 or NZ_CP036532_1_379299_381452 | -
(S)-3-Hydroxydodecanoyl-CoA:NAD+ oxidoreductase | NAD + (S)-3-Hydroxydodecanoyl-CoA <-> H+ + NADH + 3-Oxododecanoyl-CoA | cytosol | 1.1.1.35 | NZ_CP036532_1_2273788_2271812 or NZ_CP036532_1_379299_381452 | -
(S)-Hydroxydecanoyl-CoA:NAD+ oxidoreductase | NAD + (S)-Hydroxydecanoyl-CoA <-> H+ + NADH + 3-Oxodecanoyl-CoA | cytosol | 1.1.1.35 | NZ_CP036532_1_2273788_2271812 or NZ_CP036532_1_379299_381452 | -
(S)-Hydroxyoctanoyl-CoA:NAD+ oxidoreductase | NAD + (S)-Hydroxyoctanoyl-CoA <-> H+ + NADH + 3-Oxooctanoyl-CoA | cytosol | 1.1.1.35 | NZ_CP036532_1_2273788_2271812 or NZ_CP036532_1_379299_381452 | -
3alpha,7alpha,24-trihydroxy-5beta-cholestanoyl-CoA:NAD+ oxidoreductase | NAD + 3alpha,7alpha,24-Trihydroxy-5beta-cholestanoyl-CoA <-> H+ + NADH + 3alpha,7alpha-Dihydroxy-5beta-24-oxocholestanoyl-CoA | cytosol | 1.1.1.35 | NZ_CP036532_1_2273788_2271812 or NZ_CP036532_1_379299_381452 | -
3alpha,7alpha,12alpha,24-tetrahydroxy-5beta-cholestanoyl-CoA:NAD+ oxidoreductase | NAD + 3alpha,7alpha,12alpha,24-Tetrahydroxy-5beta-cholestanoyl-CoA <-> H+ + NADH + 3alpha,7alpha,12alpha-Trihydroxy-5beta-24-oxocholestanoyl-CoA | cytosol | 1.1.1.35 | NZ_CP036532_1_2273788_2271812 or NZ_CP036532_1_379299_381452 | -
3alpha,7alpha,12alpha,24-tetrahydroxy-5beta-cholestanoyl-CoA:NAD+ oxidoreductase | NAD + (24R,25R)-3alpha,7alpha,12alpha,24-Tetrahydroxy-5beta-cholestan-26- oyl-CoA <-> H+ + NADH + 3alpha,7alpha,12alpha-Trihydroxy-5beta-24-oxocholestanoyl-CoA | cytosol | 1.1.1.35 | NZ_CP036532_1_2273788_2271812 or NZ_CP036532_1_379299_381452 | -
(3S)-3-Hydroxyacyl-CoA:NAD+ oxidoreductase | NAD + (Hydroxymethylphenyl)succinyl-CoA <-> H+ + NADH + Benzoylsuccinyl-CoA | cytosol | 1.1.1.35 | NZ_CP036532_1_2273788_2271812 or NZ_CP036532_1_379299_381452 | -
(S)-3-hydroxyacyl-CoA:NAD+ oxidoreductase | H+ + NADH + 3-Oxoadipyl-CoA -> NAD + (3S)-3-Hydroxyadipyl-CoA | cytosol | 1.1.1.35 | NZ_CP036532_1_2273788_2271812 or NZ_CP036532_1_379299_381452 | -
(3S)-3-Hydroxyacyl-CoA:NAD+ oxidoreductase | NAD + (S)-3-Hydroxyacyl-CoA <-> H+ + NADH + 3-Oxoacyl-CoA | cytosol | 1.1.1.35 | NZ_CP036532_1_2273788_2271812 or NZ_CP036532_1_379299_381452 | -
(S)-3-Hydroxytetradecanoyl-CoA:NAD+ oxidoreductase | H+ + NADH + 3-Oxotetradecanoyl-CoA -> NAD + (S)-3-Hydroxytetradecanoyl-CoA | cytosol | 1.1.1.35 | NZ_CP036532_1_2273788_2271812 or NZ_CP036532_1_379299_381452 | -
rxn07680 | NAD + 3-Hydroxy-OPC8-CoA <-> H+ + NADH + 3-Oxo-OPC8-CoA | cytosol | 1.1.1.35 | NZ_CP036532_1_2273788_2271812 or NZ_CP036532_1_379299_381452 | -
rxn07684 | NAD + 3-Hydroxy-OPC6-CoA <-> H+ + NADH + 3-Oxo-OPC6-CoA | cytosol | 1.1.1.35 | NZ_CP036532_1_2273788_2271812 or NZ_CP036532_1_379299_381452 | -
rxn07688 | NAD + 3-Hydroxy-OPC4-CoA <-> H+ + NADH + 3-Oxo-OPC4-CoA | cytosol | 1.1.1.35 | NZ_CP036532_1_2273788_2271812 or NZ_CP036532_1_379299_381452 | -
3-hydroxy-5-methylhex-4-enoyl-CoA:NAD+ oxidoreductase | NAD + 3-Hydroxy-5-methylhex-4-enoyl-CoA <-> H+ + NADH + 5-Methyl-3-oxo-4-hexenoyl-CoA | cytosol | 1.1.1.35 | NZ_CP036532_1_2273788_2271812 or NZ_CP036532_1_379299_381452 | -
3-hydroxyacyl-CoA dehydrogenase (3-oxooctadecanoyl-CoA) | NAD + (S)-3-Hydroxyoctadecanoyl-CoA -> H+ + NADH + 3-Oxostearoyl-CoA | cytosol | 1.1.1.35 | NZ_CP036532_1_2273788_2271812 or NZ_CP036532_1_379299_381452 | -
3-Hydroxy-2-methylpropanoate:NAD+ oxidoreductase | NAD + (2R)-3-hydroxy-2-methylpropanoate <-> H+ + NADH + (2S)-2-methyl-3-oxopropanoate | cytosol | 1.1.1.35 | NZ_CP036532_1_2273788_2271812 or NZ_CP036532_1_379299_381452 or NZ_CP036532_1_904316_905152 | -

Genes: NZ_CP036532_1_2287126_2288313, NZ_CP036532_1_377404_378609, NZ_CP036532_1_97785_96613, NZ_CP036532_1_2273788_2271812, NZ_CP036532_1_379299_381452, NZ_CP036532_1_904316_905152

Subsystem: 2-methylpropene degradation